Organism: Tarenaya hassleriana
Source: PlantRegMap
Method: promoter scan with the factor's binding motif, no further support

Genes with the motif in their promoter (379):
LOC104801836, LOC104818130, LOC104810470, LOC104820820, LOC104809422, LOC104811972, TRNAS-UGA, LOC104827441, LOC104824199, LOC104805761, LOC104806397, LOC104814844, LOC104818754, LOC104818064, LOC104820863, LOC104798746, LOC104812748, LOC104816428, LOC104806488, LOC104803692, LOC104812006, LOC104824584, LOC104824287, LOC104813574, LOC104813319,
LOC104816172, LOC104824200, LOC104826903, LOC104815156, LOC104825787, TRNAI-AAU, LOC104818838, LOC104825183, LOC104802172, LOC104814509, LOC104802386, LOC104824530, LOC104805499, LOC104819866, LOC104802365, LOC104807423, LOC104805233, LOC104807462, LOC104802164, LOC104820767, LOC104821830, LOC104800828, LOC104825963, LOC104798898, LOC104815436,
LOC104820876, LOC104809768, LOC104825471, LOC104827056, LOC104802437, LOC104827109, LOC104823224, LOC104807029, LOC104821502, LOC104825974, LOC104826682, LOC104822265, LOC104803617, LOC104800723, LOC104821912, LOC104823747, TRNAK-CUU, LOC104800376, LOC104801057, LOC104800773, LOC104820630, LOC104818401, LOC104823899, LOC104812125, LOC104820130,
LOC104822463, LOC104802554, LOC104825959, LOC104816202, LOC104812225, LOC104816359, LOC104812270, LOC104822891, LOC104798648, LOC104819159, LOC104816082, LOC104812062, LOC104800838, LOC104825045, LOC104802706, LOC104826331, LOC104817999, LOC104817189, LOC104812038, LOC104819027, LOC104799476, LOC104822500, LOC104815522, LOC104802729, LOC104823331,
LOC104827429, LOC104800202, LOC104818358, LOC104814916, LOC104816233, LOC104813241, LOC104808758, LOC104823189, LOC104800426, LOC104812304, LOC104824081, LOC104804207, LOC104819724, LOC104811788, LOC104826856, LOC104822663, LOC104814668, LOC104819892, LOC104818985, LOC104809245, LOC104827672, LOC104800916, LOC104825724, LOC104822519, LOC104799475,
LOC104817749, LOC104807371, LOC104814581, LOC104813464, LOC104826344, LOC104800231, LOC104826745, LOC104823131, LOC104799585, LOC104827365, LOC104816377, LOC104798740, LOC104823329, LOC104802138, LOC104816954, LOC104819200, LOC104815936, LOC104801552, LOC104814047, LOC104808290, LOC104808836, LOC104798495, LOC104799850, LOC104801132, LOC104827497,
LOC104824813, LOC104823391, LOC104800658, LOC104827341, LOC104813005, LOC104825612, LOC104802233, LOC104799530, LOC104817468, LOC104823850, LOC104804248, LOC104811099, LOC104824961, LOC104826665, LOC104806269, LOC104799395, LOC104806795, LOC104811789, LOC104800795, LOC104813999, LOC104823769, LOC104800042, LOC104810548, LOC104812097, LOC104808357,
LOC104825907, LOC104803707, LOC104799354, LOC104812168, LOC104808560, LOC104815596, LOC104808727, LOC104799151, LOC104823019, LOC104807707, LOC104799898, LOC104820832, LOC104819481, LOC104807574, LOC104805698, LOC104816649, LOC104818488, LOC104798990, LOC104810628, LOC104806235, LOC104806550, LOC104803245, LOC104819552, LOC104810821, LOC104801047,
LOC104817976, LOC104825849, LOC104804235, LOC104826161, LOC104802418, LOC104822565, LOC104824125, LOC104822421, LOC104813238, LOC104806628, LOC104826668, LOC104812422, LOC104809339, LOC104800618, LOC104817065, LOC104825007, LOC104800347, LOC104807400, LOC104818282, LOC104821381, LOC104802626, LOC104806920, LOC104803730, LOC104799987, LOC104811521,
LOC104822145, LOC104813184, LOC104803727, LOC104805697, LOC104801442, LOC104824496, LOC104813773, LOC104799593, LOC104821884, LOC104812326, LOC104804713, LOC104802498, LOC104802169, LOC104799688, LOC104812578, LOC104801585, LOC104808996, LOC104805502, LOC104805802, LOC104825053, LOC104822122, LOC104810138, LOC104799491, LOC104824993, LOC104800811,
LOC104804349, LOC104815313, LOC104822411, LOC104810133, LOC104809448, LOC104805161, LOC104803360, LOC104802874, LOC104825994, LOC104804883, LOC104802762, TRNAM-CAU, LOC104804761, LOC104803620, LOC104799928, LOC104826480, LOC104803196, LOC104801429, LOC104817420, LOC104804488, LOC104824810, LOC104814326, LOC104824973, LOC104805683, LOC104825379,
LOC104807118, LOC104802191, LOC104803532, LOC104826676, LOC104802063, LOC104807445, LOC104817942, LOC104803104, LOC104815093, LOC104799430, LOC104799959, LOC104827367, LOC104811503, LOC104816228, LOC104822062, LOC104813638, LOC104799210, LOC104819048, LOC104808218, LOC104803815, LOC104815670, LOC104799941, LOC104820912, LOC104825792, LOC104813116,
LOC104800796, LOC104822706, LOC104802987, LOC104815671, LOC104807019, LOC104812124, LOC104814194, LOC104799432, LOC104820988, LOC104804362, LOC104803643, LOC104818365, LOC104806638, LOC104822522, LOC104817594, LOC104799173, LOC104801445, TRNAD-GUC, LOC104798873, LOC104821512, LOC104802087, LOC104815657, LOC104799746, LOC104819768, LOC104812825,
TRNAT-AGU, LOC104822171, LOC104800212, LOC104823838, LOC104805138, LOC104822313, TRNAG-CCC, TRNAL-AAG, LOC104804377, LOC104803947, LOC104806013, LOC104821088, LOC104819685, LOC104802914, LOC104814974, LOC104809790, LOC104807356, LOC104808080, LOC104825670, LOC104806945, LOC104809824, LOC104800700, LOC104815736, LOC104827610, LOC104816331,
LOC104809280, LOC104811762, LOC104819627, LOC104820906, LOC104822517, LOC104804556, LOC104822641, LOC104816407, LOC104814914, LOC104801434, LOC104810502, LOC104802366, LOC104826916, LOC104817028, LOC104806067, LOC104810103, LOC104800707, LOC104813030, LOC104813156, LOC104798754, LOC104818060, LOC104808823, LOC104819168, LOC104822647, LOC104824003,
LOC104824811, LOC104819012, LOC104822385, LOC104802559

Regulon: LOC104813156 targets
Product: NAC domain-containing protein 2-like
